Organism: Cicer arietinum

Inferred computationally, by protein orthology, from the curated rice pathway; names of forms and residue numbers follow that pathway's proteins.

Steps (the source gives no order):

Step 1. dihydrokaempferol + NADPH + H+ + O2 -> dihydroquercetin + NADP+ + H2O
dihydrokaempferol + NADPH + H+ + O2 => dihydroquercetin + NADP+ + H2O
Takes place in: cytosol
Catalysed by: Homologues of flavonoid-3-hydroxylase (LOC_OS10G16974.1), flavonoid 3'-monooxygenase activity (EC 1.14.14.82)
Where:
  dihydroquercetin = (+)-taxifolin
  Homologues of flavonoid-3-hydroxylase (LOC_OS10G16974.1) = any of Ca_24878, Ca_13196, Ca_18985

Step 2. eriodictyol+O2+alpha-ketoglutarate->dihydroquercetin+CO2+succinate
eriodictyol + O2 + 2OG => dihydroquercetin + CO2 + SUCCA
Takes place in: cytosol
Catalysed by: Homologues of Flavanone-3-hydroxylase, putative (LOC_Os04g56700.1), flavanone 3-dioxygenase activity (EC 1.14.11.9)
Where:
  2OG = 2-oxoglutarate(2-)
  SUCCA = succinate(2-)
  Homologues of Flavanone-3-hydroxylase, putative (LOC_Os04g56700.1) = any of Ca_01969, Ca_09973, Ca_09972

Members (6): Ca_01969, Ca_09972, Ca_09973, Ca_13196, Ca_18985, Ca_24878

These steps make up the pathway: Leucopelargonidin and leucocyanidin biosynthesis
Plant Reactome R-CAR-1119415

Part of: Secondary metabolism